Organism: Haliangium ochraceum DSM 14365, genome GCF_000024805.1 (Myxococcota); 6 of 6 orthologous groups of one pathway present.

- GdhA, Glutamate dehydrogenase (COG0334; EC 1.4.1.2;EC 1.4.1.4): HOCH_RS00550 (WP_012825377.1, 453 aa), HOCH_RS11035 (WP_012827406.1, 444 aa), HOCH_RS20050 (WP_012829164.1, 387 aa), HOCH_RS21260 (WP_012829397.1, 350 aa), HOCH_RS26885 (WP_012830490.1, 356 aa)
- GlnA, Glutamine synthetase (COG0174; EC 6.3.1.2): HOCH_RS19830 (WP_012829121.1, 471 aa), HOCH_RS22620 (WP_012829664.1, 470 aa)
- GltB1, Glutamate synthase domain 1 (COG0067; EC 1.4.1.13): HOCH_RS33345 (WP_012831770.1, 1526 aa)
- GltB2, Glutamate synthase domain 2 (COG0069; EC 1.4.1.13): HOCH_RS33345 (WP_012831770.1, 1526 aa)
- GltB3, Glutamate synthase domain 3 (COG0070; EC 1.4.1.13): HOCH_RS33345 (WP_012831770.1, 1526 aa)
- GltD, NADPH-dependent glutamate synthase small chain (COG0493; EC 1.4.1.13): HOCH_RS32775 (WP_012831656.1, 458 aa), HOCH_RS33340 (WP_012831769.1, 495 aa)

Pathway or system: Glutamine biosynthesis.
